# Vesicle trafficking > anterograde trafficking > vesicle tethering > TRAPP-I tethering complex > component TRAPPC4/TRS23

Organism: Marchantia polymorpha
Source: MapMan bin assignment (MapMan store resource 538)

Genes assigned to this bin (1):
- mapoly0130s0031

Identifier: 22.1.3.1.4
Parent bin: Vesicle trafficking > anterograde trafficking > vesicle tethering > TRAPP-I tethering complex
